L-kynurenine degradation in Rhizobium rhizogenes K84

Class: Amino-acid degradation. Proteins placed by automatic annotation (unreviewed entries).

Sub-pathway: L-alanine and anthranilate from L-kynurenine
Step 1 of 1: kynureninase (EC 3.7.1.3). Genes: kynU (Arad_8495, B9JIL0)
  L-kynurenine + H2O = anthranilate + L-alanine + H(+) [RHEA:16813]
  3-hydroxy-L-kynurenine + H2O = 3-hydroxyanthranilate + L-alanine + H(+) [RHEA:25143]
